Methylglyoxal degradation in Anopheles merus

Class: Secondary metabolite metabolism. Proteins placed by automatic annotation (unreviewed entries).

Other members. Genes: AMEM011254 (A0A182V9Q4)
